EMBL GEMs Rhodomicrobium vannielii ATCC 17100: Murein Recycling
Organism: Rhodomicrobium vannielii ATCC 17100
26 reactions and 19 genes.
The model file names no subsystems; reactions are grouped by the subsystem or pathway that their identifiers have in BiGG, VMH, KEGG or MetaCyc, so a group may be only a fragment of its pathway.

reaction | equation | compartment | EC | gene rule | PMID
ALAALAD: D-alanine-D-alanine dipeptidase | D-Alanyl-D-alanine + H2O => 2 D-Alanine | cytosol | 3.4.13.22 | WP_013421155.1 | -
ALAALAD_1: D alanine D alanine dipeptidase | D-Alanyl-D-alanine + H2O => 2 D-Alanine | periplasm | 3.4.13.22 | - | -
MDDEP3pp: Murein D,D-endopeptidase (murein5px4p) (periplasm) | H2O + Two disacharide linked murein units, pentapeptide crosslinked tetrapeptide (A2pm->D-ala) (middle of chain) => Two linked disacharide pentapeptide and tetrapeptide murein units (uncrosslinked, middle of chain) | periplasm | - | WP_049779578.1 | -
MDDEP4pp: Murein D,D-endopeptidase (murein4px4px4p) (periplasm) | H2O + Three disacharide linked murein units (tetrapeptide crosslinked tetrapeptide (A2pm->D-ala) & tetrapeptide corsslinked tetrapeptide (A2pm->D-ala)) (middle of chain) => Three disacharide linked murein units (tetrapeptide crosslinked tetrapeptide (A2pm->D-ala), one uncrosslinked tetrapaptide) (middle of chain) | periplasm | - | WP_049779578.1 | -
MLTGY4pp: Murein lytic transglycosylase (murein4px4p4p) (periplasm) | Three disacharide linked murein units (tetrapeptide crosslinked tetrapeptide (A2pm->D-ala), one uncrosslinked tetrapaptide) (middle of chain) => N-Acetyl-D-glucosamine(anhydrous)N-Acetylmuramyl-tetrapeptide + Two disacharide linked murein units, tetrapeptide corsslinked tetrapeptide (A2pm->D-ala) (middle of chain) | periplasm | - | WP_013419481.1 or WP_013420236.1 or WP_041789200.1 or WP_049779247.1 | -
AGM4Pt2pp: GlcNAc-anhMurNAc tetrapeptide transport in via proton symport (periplasm) | N-Acetyl-D-glucosamine(anhydrous)N-Acetylmuramyl-tetrapeptide [periplasm] + H+ [periplasm] => N-Acetyl-D-glucosamine(anhydrous)N-Acetylmuramyl-tetrapeptide [cytosol] + H+ [cytosol] | several | - | - | -
AGM4PA: N-Acetyl-D-glucosamine(anhydrous)N-Acetylmuramyl-tetrapeptide amidase | N-Acetyl-D-glucosamine(anhydrous)N-Acetylmuramyl-tetrapeptide + H2O => L-alanine-D-glutamate-meso-2,6-diaminoheptanedioate-D-alanine + N-Acetyl-D-glucosamine(anhydrous)N-Acetylmuramic acid | cytosol | - | WP_013418910.1 or WP_013419347.1 or WP_081449517.1 | -
4PCP: Tetrapeptide L,D-carboxypeptidase | L-alanine-D-glutamate-meso-2,6-diaminoheptanedioate-D-alanine + H2O => L-alanine-D-glutamate-meso-2,6-diaminoheptanedioate + D-Alanine | cytosol | - | - | -
LADGMDH: L-alanyl-gamma-D-glutamyl-meso-diaminopimelate hydrolase | L-alanine-D-glutamate-meso-2,6-diaminoheptanedioate + H2O => Meso-2,6-Diaminoheptanedioate + L-alanine-D-glutamate | cytosol | - | - | -
ALAGLUE: L-alanyl-gamma-glutamate epimerase | L-alanine-D-glutamate <=> L-alanine-L-glutamate | cytosol | 5.1.1.20 | WP_013419365.1 | -
LALGP: L-alanyl-gamma-L-glutamate peptidase | L-alanine-L-glutamate + H2O => L-Alanine + L-Glutamate | cytosol | 3.4.13.18 | - | -
AGMH: N-Acetyl-D-glucosamine(anhydrous)N-Acetylmuramyl beta -1,4-N-acetylglucosaminidase | N-Acetyl-D-glucosamine(anhydrous)N-Acetylmuramic acid + H2O => N-Acetyl-D-glucosamine + 1,6-anhydrous-N-Acetylmuramate | cytosol | - | WP_013418317.1 or WP_013419544.1 | -
ACGAMK: N-acetylglucosamine kinase | N-Acetyl-D-glucosamine + ATP => N-Acetyl-D-glucosamine 6-phosphate + ADP + H+ | cytosol | 2.7.1.59 | - | -
ANHMK: 1,6-anhydrous-N-Acetylmuramate kinase | 1,6-anhydrous-N-Acetylmuramate + ATP + H2O => N-acetylmuramate 6-phosphate + ADP + H+ | cytosol | - | WP_013417770.1 | -
AGM4PCP: N-Acetyl-D-glucosamine(anhydrous)N-Acetylmuramyl-tetrapeptide L,D-carboxypeptidase | N-Acetyl-D-glucosamine(anhydrous)N-Acetylmuramyl-tetrapeptide + H2O => D-Alanine + N-Acetyl-D-glucosamine(anhydrous)N-Acetylmuramyl-tripeptide | cytosol | - | - | -
AGM3PA: N-Acetyl-D-glucosamine(anhydrous)N-Acetylmuramyl-tripeptide amidase | N-Acetyl-D-glucosamine(anhydrous)N-Acetylmuramyl-tripeptide + H2O => L-alanine-D-glutamate-meso-2,6-diaminoheptanedioate + N-Acetyl-D-glucosamine(anhydrous)N-Acetylmuramic acid | cytosol | - | WP_013418910.1 or WP_013419347.1 or WP_081449517.1 | -
AGM3PH: N-Acetyl-D-glucosamine(anhydrous)N-Acetylmuramyl-tripeptide beta -1,4-N-acetylglucosaminidase | N-Acetyl-D-glucosamine(anhydrous)N-Acetylmuramyl-tripeptide + H2O => N-Acetyl-D-glucosamine + 1,6-anhydrous-N-Acetylmuramyl-tripeptide | cytosol | - | WP_013418317.1 or WP_013419544.1 | -
AM3PA: Anhydrous-N-Acetylmuramyl-tripeptide amidase | 1,6-anhydrous-N-Acetylmuramyl-tripeptide + H2O => L-alanine-D-glutamate-meso-2,6-diaminoheptanedioate + 1,6-anhydrous-N-Acetylmuramate | cytosol | - | WP_013418910.1 or WP_013419347.1 or WP_081449517.1 | -
AGM4PH: N-Acetyl-D-glucosamine(anhydrous)N-Acetylmuramyl-tetrapeptide beta -1,4-N-acetylglucosaminidase | N-Acetyl-D-glucosamine(anhydrous)N-Acetylmuramyl-tetrapeptide + H2O => N-Acetyl-D-glucosamine + 1,6-anhydrous-N-Acetylmuramyl-tetrapeptide | cytosol | - | WP_013418317.1 or WP_013419544.1 | -
AM4PA: Anhydrous-N-Acetylmuramyl-tetrapeptide amidase | 1,6-anhydrous-N-Acetylmuramyl-tetrapeptide + H2O => L-alanine-D-glutamate-meso-2,6-diaminoheptanedioate-D-alanine + 1,6-anhydrous-N-Acetylmuramate | cytosol | - | WP_013418910.1 or WP_013419347.1 or WP_081449517.1 | -
MDDEP1pp: Murein D,D-endopeptidase (murein4px4p) (periplasm) | H2O + Two disacharide linked murein units, tetrapeptide corsslinked tetrapeptide (A2pm->D-ala) (middle of chain) => Two linked disacharide tetrapeptide murein units (uncrosslinked, middle of chain) | periplasm | - | WP_049779578.1 | -
MLTGY1pp: Murein lytic transglycosylase (murein4p4p) (periplasm) | Two linked disacharide tetrapeptide murein units (uncrosslinked, middle of chain) => 2 N-Acetyl-D-glucosamine(anhydrous)N-Acetylmuramyl-tetrapeptide | periplasm | - | WP_013419481.1 or WP_013420236.1 or WP_041789200.1 or WP_049779247.1 | -
MLDEP2pp: Murein L,D-endopeptidase (murein5px3p) (periplasm) | H2O + Two disacharide linked murein units, pentapeptide corsslinked tripeptide (A2pm->A2pm) (middle of chain) => Two linked disacharide pentapeptide and tripeptide murein units (uncrosslinked, middle of chain) | periplasm | - | WP_013418019.1 or WP_013419786.1 or WP_013420332.1 or WP_013420333.1 or WP_049779221.1 or WP_081449577.1 | -
MLTGY2pp: Murein lytic transglycosylase (murein4p3p) (periplasm) | Two linked disacharide tetrapeptide and tripeptide murein units (uncrosslinked, middle of chain) => N-Acetyl-D-glucosamine(anhydrous)N-Acetylmuramyl-tripeptide + N-Acetyl-D-glucosamine(anhydrous)N-Acetylmuramyl-tetrapeptide | periplasm | - | WP_013419481.1 or WP_013420236.1 or WP_041789200.1 or WP_049779247.1 | -
AGM3Pt2pp: GlcNAc-anhMurNAc tripeptide transport in via proton symport (periplasm) | N-Acetyl-D-glucosamine(anhydrous)N-Acetylmuramyl-tripeptide [periplasm] + H+ [periplasm] => N-Acetyl-D-glucosamine(anhydrous)N-Acetylmuramyl-tripeptide [cytosol] + H+ [cytosol] | several | - | - | -
MLTGY3pp: Murein lytic transglycosylase (murein3p3p) (periplasm) | Two linked disacharide tripeptide murein units (uncrosslinked, middle of chain) => 2 N-Acetyl-D-glucosamine(anhydrous)N-Acetylmuramyl-tripeptide | periplasm | - | WP_013419481.1 or WP_013420236.1 or WP_041789200.1 or WP_049779247.1 | -